Metabolic network metatlas_HumanGEM of Homo sapiens (Human): one group of reactions.

- (MAR00268): (9E)-octadecenoyl-CoA + H2O => CoA + elaidate + H+ [cytoplasm]. Genes: ACOT1 or ACOT2 or ACOT4 or ACOT6 or BAAT or ACOT7
- (MAR11169): alanine + proline + tryptophan <=> 2 H2O + Tryptophanyl-Alanyl-Proline [cytoplasm]
- (MAR04145): acetyl-CoA + H2O + OAA <=> citrate + CoA + H+ [mitochondrion]. Genes: CS
- (MAR04690): glutamate + H+ => 4-aminobutyrate + CO2 [cytoplasm]. Genes: GAD1 or GAD2
- (MAR08062): dehydroalanine + NADPH + PAPS => L-cysteate + NADP+ + PAP [cytoplasm]. Genes: SULT1A3
- (MAR12276): lithocholate + UDP-glucuronate => UDP + Lithocholic acid-3glucuronide, CDCA-3G [cytoplasm]. Genes: UGT2A1 or UGT2A3 or UGT2B7
- (MAR05375): CoA + H2O + NAD+ + 2,5,8,11,14-Eicosapentaenoyl Coenzyme A => acetyl-CoA + H+ + NADH + 3,6,9,12-Octadecatetraenoyl Coenzyme A [peroxisome]. Genes: HSD17B4 and EHHADH and ACAA1
- (MAR05401): glycogenin G7 + 7 Pi => 7 glucose-1-phosphate + glycogenin [cytoplasm]. Genes: PYGB or PYGL or PYGM
- (MAR12111): Phytosphingosine-1-Phosphate => ethanolamine-phosphate + 2-Hydroxyhexadecanal [cytoplasm]
- (MAR01842): AMP + H+ + PPi + taurolithocholate <=> ATP + lithocholate + taurine [peroxisome]. Genes: BAAT
- (MAR02927): (6Z,9Z,12Z,15Z,18Z)-tetracosapentaenoylcarnitine + CoA <=> (6Z,9Z,12Z,15Z,18Z)-tetracosapentaenoyl-CoA + L-carnitine [cytoplasm]. Genes: CPT1C or CPT1A or CPT1B
- (MAR10067): 1D-myo-inositol-1,3,4,5,6-pentakisphosphate + H2O => 1D-myo-inositol-1,4,5,6-tetrakisphosphate + Pi [cytoplasm]. Genes: IPMK
- (MAR03264): 3-oxomyrist-7-enoyl-CoA + CoA => (5Z)-dodecenoyl-CoA + acetyl-CoA [mitochondrion]. Genes: HADHA and HADHB and ACAA2
- (MAR03346): 7-hexadecenoyl-CoA + O2 => H2O2 + trans,cis-hexadeca-2,7-dienoyl-CoA [peroxisome]. Genes: ACOX1 or ACOX3
- (MAR01160): 5-oxo-12(R)-hydroxy-eicosa-(8E,10E,14Z)-trienoyl-CoA + AMP + PPi <=> 6,7-dihydro-5-oxo-LTB4 + ATP + CoA [peroxisome]. Genes: SLC27A2 or ACSL1 or ACSBG1 or ACSBG2 or ACSL3 or ACSL4 or ACSL5 or ACSL6 or MEIKIN
- (MAR01153): 6,7-dihydro-5-oxo-LTB4 + H+ + NADPH <=> 6,7-dihydro-LTB4 + NADP+ [cytoplasm]. Genes: CYP2C9 or CYP2E1 or CYP3A7 or CYP19A1 or CYP1A1 or CYP1A2 or CYP1B1 or CYP2A6 or CYP2A7 or CYP2A13 or CYP2B6 or CYP2C8 or CYP2C18 or CYP2C19 or CYP2D6 or CYP2F1 or CYP2J2 or CYP2S1 or CYP2U1 or CYP3A43 or CYP3A4 or CYP3A5 or CYP4B1 or CYP4F8 or CYP4F11 or CYP4F12 or CYP4X1 or CYP4Z1 or CYP3A7-CYP3A51P
- (MAR07369): keratan sulfate I biosynthesis, precursor 34 + PAPS => H+ + keratan sulfate I biosynthesis, precursor 35 + PAP [Golgi apparatus]. Genes: CHST2 or CHST4 or CHST5 or CHST6
- (MAR00478): DHAP + H+ + NADPH => NADP+ + sn-glycerol-3-phosphate [cytoplasm]. Genes: GPD1
- (MAR08607): 4-methylthio-2-oxobutanoic acid + glutamine + 2 H+ => glutamate + methionine [cytoplasm]
- (MAR04225): 3-hydroxy-L-kynurenine + H2O => 3-hydroxyanthranilate + alanine [cytoplasm]. Genes: KYNU
- (MAR08775): glycolaldehyde + H2O + NAD+ => glycolate + 2 H+ + NADH [cytoplasm]. Genes: ALDH1A3 or ALDH3A1 or ALDH3A2 or ALDH3B1 or ALDH3B2 or ALDH7A1 or ALDH9A1
- (MAR11129): 2 H2O + Phenylalanyl-Seryl-Tryptophan <=> phenylalanine + serine + tryptophan [cytoplasm]
- (MAR03387): (2S)-pristanoyl-CoA + AMP + PPi <=> ATP + CoA + pristanic acid [peroxisome]. Genes: SLC27A2 or ACSL1 or ACSL3 or ACSL4 or ACSL5 or ACSL6
- (MAR04417): H2O + IMP => inosine + Pi [cytoplasm]. Genes: NT5C or NT5M or NT5C1A or NT5C1B or NT5C3A or NT5C3B or NT5C2 or NT5E or NT5C1B-RDH14 or ACP3 or RBAK
- (MAR11479): 3-methyl-2-oxobutyrate + H+ + NADH <=> NAD+ + 2-Hydroxy-Isovalerate [cytoplasm]. Genes: LDHAL6A or LDHAL6B or LDHA or (LDHA and LDHB) or LDHB or LDHC or UEVLD
- (MAR08433): glycine + H+ + lipoamide => CO2 + S-aminomethyldihydrolipoamide [mitochondrion]. Genes: DLD and GCSH and GLDC and AMT
- (MAR11090): aspartate + leucine + lysine <=> 2 H2O + Leucyl-Aspartyl-Lysine [cytoplasm]
- (MAR01181): 6(R)-hydroxy-tetradeca-(2E,4E,8Z)-trienoate + H+ + NADPH <=> 6(R)-hydroxy-tetradeca-(2E,8Z)-dienoate + NADP+ [mitochondrion]. Genes: DECR2 or DECR1
- (MAR12845): ATP + simvastatin dihydroxy acid form => AMP + PPi + simvastatin lactone form [cytoplasm]
- (MAR07548): chondroitin sulfate D (GlcNAc6S-GlcA2S), degradation product 4 + 2 H2O => chondroitin sulfate D (GlcNAc6S-GlcA2S), degradation product 6 + H+ + N-acetylgalactosamine + sulfate [lysosome]. Genes: HEXA or HEXB or HEXD
- (MAR01346): arachidonate + ethanolamine => anandamide + H2O [cytoplasm]. Genes: FAAH
- (MAR03456): (4Z,7Z,10Z)-hexadecatrienoyl-CoA + O2 => (2E,4Z,7Z,10Z)-hexadecatetraenoyl-CoA + H2O2 [mitochondrion]. Genes: ACADM or ACAD9 or ACADVL or ACADL
- (MAR09516): [pyruvate dehydrogenase (acetyl transferring)]-phosphate + H2O => [pyruvate dehydrogenase (acetyl transferring)] + Pi [cytoplasm]. Genes: PDP1 or PDP2
- (MAR01003): (5S,6S)-epoxy-(15R)-hydroxy-ETE + H2O <=> 15-epi-lipoxin A4 [peroxisome]. Genes: EPHX1 or EPHX2
- (MAR06924): 4-methyl-2-oxopentanoate + O2 => beta-hydroxy-beta-methylbutyrate + CO2 [cytoplasm]. Genes: ALOXE3 or IDO2 or ALOX12B
- (MAR02241): 3-oxoundecanoyl-[ACP] + H+ + NADPH => 3-hydroxyundecanoyl-[ACP] + NADP+ [cytoplasm]. Genes: FASN
- (MAR07702): glycolate + NADP+ <=> glyoxalate + H+ + NADPH [cytoplasm]. Genes: GRHPR
- (MAR00727): [ACP] + H+ + linoleate <=> H2O + Linoleic Acid ACP (All Cis) [cytoplasm]
- (MAR08294): galacgalfucgalacglcgal14acglcgalgluside heparan sulfate + GDP-L-fucose => fucgalacgalfucgalacglcgal14acglcgalgluside heparan sulfate + GDP + H+ [Golgi apparatus]. Genes: FUT1 or FUT2
- (MAR09559): CTP + H+ + N-trimethyl-2-aminoethylphosphonate => CMP-N-trimethyl-2-aminoethylphosphonate + PPi [cytoplasm]. Genes: PCYT1A or PCYT1B
- (MAR11071): glutamate + histidine + lysine <=> 2 H2O + Histidyl-Lysyl-Glutamate [cytoplasm]
- (MAR04085): adenine + PRPP <=> AMP + PPi [cytoplasm]. Genes: APRT
- (MAR07621): [protein] + arginine => [protein]-L-arginine + H2O [cytoplasm]
- (MAR03545): cholesterol-ester-palm + H2O => cholesterol + H+ + palmitate [lysosome]. Genes: CEL or LIPA
- (MAR03420): 4,4-dimethyl-5alpha-cholesta-8-en-3-beta-ol + NADP+ <=> H+ + NADPH + 4,4-Dimethylcholesta-8(9),14-Dien-3Beta-Ol [cytoplasm]. Genes: TM7SF2
- (MAR07077): alpha-[3-[(hydroxymethyl)nitrosoamino]propyl]-3-pyridinemethanol => alpha-[3-(nitrosoamino)propyl]-3-pyridinemethanol + formaldehyde [cytoplasm]
- (MAR11487): H2O + 2-Methyl-3-Oxo-Valeryl Coenzyme A => CoA + H+ + 2-Methyl-3-Oxo-Valerate [mitochondrion]
- (MAR04984): CoA + H2O + NAD+ + 2,7-Decadienoyl Coenzyme A => acetyl-CoA + H+ + NADH + 5-Octenoyl Coenzyme A [mitochondrion]. Genes: ECHS1 and HADH and ACAA2
- (MAR05162): 2430 ATP + 62 glycyl-tRNA(gly) + 2431 H2O + 37 L-alanyl-tRNA(ala) + 42 L-arginyl-tRNA(arg) + 40 L-asparaginyl-tRNA(asn) + 36 L-aspartyl-tRNA(asp) + 48 L-cysteinyl-tRNA(cys) + 31 L-glutaminyl-tRNA(gln) + 56 L-glutamyl-tRNA(glu) + 24 L-histidyl-tRNA(his) + 22 L-isoleucyl-tRNA(ile) + 48 L-leucyl-tRNA(leu) + 49 L-lysyl-tRNA(lys) + 11 L-methionyl-tRNA(met) + 21 L-phenylalanyl-tRNA(phe) + 69 L-prolyl-tRNA(pro) + 56 L-seryl-tRNA(ser) + 61 L-threonyl-tRNA(thr) + 19 L-tryptophanyl-tRNA(trp) + 30 L-tyrosyl-tRNA(tyr) + 48 L-valyl-tRNA(val) => 2430 ADP + 3239 H+ + 2430 Pi + plasminogen + 37 tRNA(ala) + 42 tRNA(arg) + 40 tRNA(asn) + 36 tRNA(asp) + 48 tRNA(cys) + 31 tRNA(gln) + 56 tRNA(glu) + 62 tRNA(gly) + 24 tRNA(his) + 22 tRNA(ile) + 48 tRNA(leu) + 49 tRNA(lys) + 11 tRNA(met) + 21 tRNA(phe) + 69 tRNA(pro) + 56 tRNA(ser) + 61 tRNA(thr) + 19 tRNA(trp) + 30 tRNA(tyr) + 48 tRNA(val) [cytoplasm]. Genes: PLG
- (MAR08281): type II H glycolipid + UDP-galactose => galfuc12gal14acglcgalgluside heparan sulfate + H+ + UDP [Golgi apparatus]. Genes: ABO
- (MAR02991): AMP + linoleoyl-CoA + PPi <=> ATP + CoA + linoleate [endoplasmic reticulum]. Genes: SLC27A2 or ACSL1 or ACSBG1 or ACSBG2 or ACSL3 or ACSL4 or ACSL5 or ACSL6 or MEIKIN
- (MAR02972): AMP + heneicosanoyl-CoA + PPi <=> ATP + CoA + henicosanoic acid [endoplasmic reticulum]. Genes: SLC27A2 or ACSL1 or ACSBG1 or ACSBG2 or ACSL3 or ACSL4 or ACSL5 or ACSL6 or MEIKIN
- (MAR00059): 2 3alpha,7alpha-dihydroxy-5beta-cholest-24-enoyl-CoA + 2 FADH2 + O2 => 2 (24R,25R)3alpha,7alpha,24-trihydroxy-5beta-cholestanoyl-CoA + 2 FAD [peroxisome]. Genes: ACOX2
- (MAR00633): 2-lysolecithin pool + H2O => H+ + sn-glycerol-3-PC + fatty acid pool [cytoplasm]. Genes: PLB1 or LYPLA1 or LYPLA2 or PNPLA6 or PNPLA7 or ASPG or PLA2G15 or PNPLA8 or PLA2G4A or CLCF1 or CLC or LGALS13
- (MAR03301): linoleoyl-CoA + O2 => H2O2 + trans,cis,cis-2,9,12-octadecatrienoyl-CoA [peroxisome]. Genes: ACOX1 or ACOX3
- (MAR03465): (2E,7Z,10Z,13Z,16Z)-docosapentaenoyl-CoA + H2O <=> 3(S)-hydroxy-docosa-7,10,13,16-all-cis-tetraenoyl-CoA [endoplasmic reticulum]. Genes: ELOVL1
- (MAR01411): 2 DHA + 3 O2 => 11-peroxy-docosahexaenoate + 7-hydroperoxy-H4-neuroprostane + H+ [cytoplasm]
- (MAR03538): cholesterol-ester-laur + H2O => cholesterol + H+ + lauric acid [lysosome]. Genes: CEL or LIPA
- (MAR03275): FAD + linoleoyl-CoA => FADH2 + trans,cis,cis-2,9,12-octadecatrienoyl-CoA [mitochondrion]. Genes: ACADM or ACAD9 or ACADVL or ACADL
- (MAR02397): 3-oxo-tetracosa-9,12,15,18-all-cis-tetraenoyl-CoA + H+ + NADPH => 3(S)-hydroxy-tetracosa-12,15,18,21-all-cis-tetraenoyl-CoA + NADP+ [cytoplasm]. Genes: HSD17B12
- (MAR01146): 5-oxo-6-trans-LTB4 + H+ + NADPH <=> 6-trans-LTB4 + NADP+ [cytoplasm]. Genes: CBR1 or CBR3 or DHRS4
- (MAR08389): dolichyl-phosphate-D-mannose + m2emgacpail heparan sulfate => dolichyl-phosphate + H+ + m3emgacpail heparan sulfate [endoplasmic reticulum]. Genes: PIGZ
- (MAR08975): ATP + inosine => ADP + H+ + IMP [cytoplasm]
- (MAR02697): (5Z,8Z,11Z)-eicosatrienoylcarnitine + CoA <=> (5Z,8Z,11Z)-eicosatrienoyl-CoA + L-carnitine [mitochondrion]. Genes: CPT2 or CRAT
- (MAR03092): (S)-hydroxydecanoyl-CoA + NAD+ => 3-oxodecanoyl-CoA + H+ + NADH [peroxisome]. Genes: HSD17B4 and EHHADH and ACAA1
- (MAR08190): GM3 + UDP-N-acetyl-D-galactosamine => GM2 + H+ + UDP [Golgi apparatus]. Genes: B4GALNT1
- (MAR03002): (11Z,14Z)-eicosadienoic acid + ATP + CoA <=> (11Z,14Z)-eicosadienoyl-CoA + AMP + PPi [endoplasmic reticulum]. Genes: SLC27A2 or ACSL1 or ACSBG1 or ACSBG2 or ACSL3 or ACSL4 or ACSL5 or ACSL6 or MEIKIN
- (MAR01473): squalene 2,3-oxide => lanosterol [cytoplasm]. Genes: LSS
- (MAR02250): 3-oxopentadecanoyl-[ACP] + H+ + NADPH => 3-hydroxypentadecanoyl-[ACP] + NADP+ [cytoplasm]. Genes: FASN
- (MAR02550): H2O + leukotriene A5 => 5,12-dihydroxy-(6E)-LTB5 [cytoplasm]
- (MAR06969): acetate + asparagine <=> H2O + N-acetyl-L-asparagine [cytoplasm]. Genes: ACY3 or ASPA
- (MAR08251): galgalthcrm heparan sulfate + UDP-galactose => galgalgalthcrm heparan sulfate + H+ + UDP [Golgi apparatus]. Genes: B3GNT3
- (MAR01329): H+ + NADPH + prostaglandin D2 <=> NADP+ + prostaglandin F2alpha [cytoplasm]. Genes: AKR1C3
- (MAR03965): dUDP + H2O => dUMP + H+ + Pi [cytoplasm]. Genes: DUT
- (MAR00897): GDP-L-fucose + V3Fuc-nLc6Cer => GDP + H+ + V3Fuc,III3Fuc-nLc6Cer [cytoplasm]. Genes: FUT4 or FUT9 or FUT3 or FUT5 or FUT6
- (MAR08113): ATP + glutamate + pentaglutamyl-folate(DHF) => ADP + H+ + hexaglutamyl-folate(DHF) + Pi [mitochondrion]. Genes: FPGS
- (MAR07474): keratan sulfate II (core 4-linked), biosynthesis, precursor 3 + UDP-galactose => H+ + keratan sulfate II (core 4-linked), biosynthesis, precursor 4 + UDP [Golgi apparatus]. Genes: B4GALT1 or B4GALT2 or B4GALT3 or B4GALT5
- (MAR00418): (9Z,12Z,15Z,18Z)-tetracosatetraenoyl-CoA + H2O => (9Z,12Z,15Z,18Z)-TTA + CoA + H+ [cytoplasm]. Genes: ACOT1 or ACOT2 or ACOT4 or ACOT6 or BAAT or ACOT7
- (MAR08026): histone-N6-methyl-L-lysine + SAM => [protein]-N6,N6-dimethyl-L-lysine + H+ + SAH [nucleus]. Genes: SETDB2 or ASH1L or DOT1L or EHMT1 or EHMT2 or EZH1 or EZH2 or KMT2A or (KMT2B and KMT2C) or (KMT2C and KMT2D) or KMT2E or KMT5A or KMT5B or KMT5C or NSD1 or NSD2 or NSD3 or SETD1A or SETD1B or SETDB1 or SETD2 or SETD7 or SETMAR or SUV39H1 or SUV39H2
- (MAR06925): 4-methyl-2-oxopentanoate + H+ + NADH <=> alpha-hydroxyisocaproic acid + NAD+ [cytoplasm]. Genes: HSD3B7 or ADH5 or AKR1B10 or AKR1B15 or AKR1C1 or AKR1C4 or CBR4 or CTBP1 or SDR42E1 or HSD17B11 or HSD17B14 or HSD17B8 or HSD11B1L or HSD11B2 or DHRS2 or BDH2 or SDR9C7 or HTATIP2 or MDH1B or RDH10 or RDH12 or RDH13 or RDH14 or SDR16C5 or WWOX or SDR42E2
- (MAR02453): 4-hydroperoxy-2-nonenal <=> 4-oxo-2-nonenal + H2O [cytoplasm]
- (MAR04509): H2O + Dodecanedioyl Coenzyme A => CoA + H+ + Dodecanedioic Acid [peroxisome]. Genes: ACOT8
- (MAR04492): ITP + mannose => H+ + IDP + mannose-6-phosphate [cytoplasm]. Genes: HKDC1 or HK1 or HK2 or HK3
- (MAR12068): H2O + Ganglioside Gm1 => GA1 + N-acetylneuraminate [cytoplasm]. Genes: NEU2
- (MAR08341): H+ + L-arabinose + NADPH => L-arabitol + NADP+ [cytoplasm]. Genes: AKR1A1 or AKR1B1 or AKR7A2
- (MAR04644): 5,10-methylene-THF + dUMP <=> dihydrofolate + dTMP [cytoplasm]. Genes: TYMS
- (MAR01013): 14,15-DiHETE + 2 H+ + O2 => H2O + lipoxin B4 [cytoplasm]. Genes: ALOX5
- (MAR12158): H+ + lithocholate + NADPH + O2 => 2 H2O + NADP+ + 3-dehydro-Lithocholate [cytoplasm]. Genes: CYP3A4
- (MAR00438): 10,13,16-docosatrienoyl-CoA + H2O => 10,13,16-docosatriynoic acid + CoA + H+ [cytoplasm]. Genes: ACOT1 or ACOT2 or ACOT4 or ACOT6 or BAAT or ACOT7
- (MAR11032): cysteine + glutamate + histidine <=> 2 H2O + Cystyl-Glutamyl-Histidine [cytoplasm]
- (MAR02498): docosanoyl-CoA + H+ + malonyl-CoA => 3-oxotetracosanoyl-CoA + CO2 + CoA [nucleus]. Genes: HIRIP3
- (MAR05266): apo-[ACP] + 123 ATP + 246 H2O => 123 ADP + 11 alanine + 9 arginine + asparagine + 8 aspartate + 2 cysteine + 5 glutamate + 7 glutamine + 6 glycine + 123 H+ + histidine + 4 isoleucine + 20 leucine + 4 lysine + 5 methionine + 3 phenylalanine + 123 Pi + 9 proline + 8 serine + 6 threonine + 4 tyrosine + 11 valine [cytoplasm]
- (MAR08250): galthcrm heparan sulfate + UDP-galactose => galgalthcrm heparan sulfate + H+ + UDP [Golgi apparatus]. Genes: B3GNT3
- (MAR10991): 2 arginine + lysine <=> 2 H2O + Arginyl-Arginyl-Lysine [cytoplasm]
- (MAR08571): 2 H2O + maltononaose => 2 glucose + maltoheptaose [extracellular region]. Genes: AMY1 or AMY2B or AMY2A or AMY1B or AMY1C or LYZL1
- (MAR02466): 12(13)-EpOME + H2O <=> 12,13-hydroxyoctadec-9(z)-enoate [endoplasmic reticulum]. Genes: EPHX1 or EPHX2
- (MAR07424): H2O + keratan sulfate I, degradation product 38 => galactose + keratan sulfate I, degradation product 39 [lysosome]. Genes: GLB1 and GALNS and NEU1 and CTSA
- (MAR06665): 9-cis-retinoate + NADPH + O2 => 4-oxo-9-cis-retinoate + H+ + H2O + NADP+ [endoplasmic reticulum]. Genes: CYP26B1
- (MAR02953): 25(R)DHCA-CoA + CoA + O2 => chenodeoxycholoyl-CoA + H2O + propanoyl-CoA [peroxisome]. Genes: SCP2
- (MAR03222): (11Z)-eicosenoyl-CoA + FAD => FADH2 + trans,cis-2,11-eicosadienoyl-CoA [mitochondrion]. Genes: ACADM or ACAD9 or ACADVL or ACADL
- (MAR01457): dimethylallyl-PP + isopentenyl-pPP => geranyl-PP + PPi [cytoplasm]. Genes: FDPS or GGPS1
- (MAR07082): 1-nitronaphthalene + 2 H+ + NADPH + O2 => 1-nitronaphthalene-7,8-oxide + H2O + NADP+ [cytoplasm]. Genes: CYP2C9 or CYP3A7 or CYP1A1 or CYP1B1 or CYP2C8 or CYP2C18 or CYP2C19 or CYP3A43 or CYP3A4 or CYP3A5 or CYP3A7-CYP3A51P
- (MAR12259): hyodeoxycholate + UDP-glucuronate => H+ + UDP + Hyodeoxycholic acid-6glucuronide, HDCA-6G [endoplasmic reticulum]. Genes: UGT2A1 or UGT2A3 or UGT2B4 or UGT2B7
- (MAR05369): CoA + H2O + NAD+ + 2,6,9,12,15-Octadecapentenoyl Coenzyme A => acetyl-CoA + H+ + NADH + 4,7,10,13-Hexadecatetraenoyl Coenzyme A [mitochondrion]. Genes: ACADVL and HADHA and HADHB
- (MAR00708): GO3P + H+ + NADPH => 1-hexadecylglycerol-3-phosphate + NADP+ [cytoplasm]. Genes: GNPAT
- (MAR00862): 3-isoLM1 + GDP-L-fucose => fuc-3-isoLM1 + GDP + H+ [cytoplasm]. Genes: FUT3 or FUT5 or FUT6
- (MAR03896): 5(S)-HETE + NADP+ <=> 5-oxo-ETE + H+ + NADPH [peroxisome]. Genes: DHRS4
- (MAR00196): AMP + myristoyl-CoA + PPi <=> ATP + CoA + myristic acid [cytoplasm]. Genes: SLC27A2 or ACSL1 or ACSBG1 or ACSBG2 or ACSL3 or ACSL4 or ACSL5 or ACSL6 or MEIKIN
- (MAR01477): H+ + lanosterol + NADPH + O2 => 4,4-dimethyl-14alpha-hydroxymethyl-5alpha-cholesta-8,24-dien-3beta-ol + H2O + NADP+ [cytoplasm]. Genes: CYP51A1
- (MAR06501): 8alpha-hydroxytocopherone <=> alpha-tocopheryl quinone [cytoplasm]
- (MAR08068): (S)-3-sulfolactate + NAD+ <=> 3-sulfopyruvate + H+ + NADH [cytoplasm]. Genes: MDH1B or MDH1
- (MAR03419): cholesterol + NADP+ <=> desmosterol + H+ + NADPH [nucleus]
- (MAR01044): Fe2+ + protoporphyrin => 2 H+ + heme [mitochondrion]. Genes: FECH
- (MAR01959): 17alpha-hydroxypregnenolone + NADPH + O2 => acetate + dehydroepiandrosterone + H2O + NADP+ [cytoplasm]. Genes: BCO2 or CYP17A1
- (MAR02539): 3,5-diiodo-L-thyronine + H+ + sulfate <=> 3,5-diiodo-L-thyronine-4-O-sulfate + H2O [Golgi apparatus]. Genes: STS
- (MAR04047): H2O + 7,12-Dimethylbenz[A]Anthracene-3,4-Oxide => 7,12-Dimethylbenz[A]Anthracene-3,4-Diol [peroxisome]. Genes: EPHX2
- (MAR07628): O2 + phenylalanine => 2-phenylacetamide + CO2 + H2O [cytoplasm]. Genes: PRDX6 or EPX or LPO or PXDNL or PXDN
- (MAR00865): lc4Cer + UDP-galactose => G00038 + H+ + UDP [cytoplasm]. Genes: GBGT1
- (MAR08563): H2O + indole-3-acetaldehyde + NAD+ => 2 H+ + indoleacetate + NADH [mitochondrion]. Genes: ALDH1B1 or ALDH7A1 or ALDH2
- (MAR04319): ATP + fructose => ADP + fructose-6-phosphate + H+ [cytoplasm]. Genes: HKDC1 or HK1 or HK2 or HK3
- (MAR08621): dehydroascorbic acid + H2O => 2,3-diketo-L-gulonate [cytoplasm]
- (MAR02408): (6Z,9Z,12Z,15Z,18Z)-tetracosapentaenoyl-CoA + O2 => H2O2 + trans-2-all-cis-6,9,12,15,18-tetracosahexaenoyl-CoA [peroxisome]. Genes: ACOX1 or ACOX3
- (MAR01510): H+ + lathosterol + NADPH + O2 => 2 H2O + NADP+ + provitamin D3 [endoplasmic reticulum]. Genes: CYP7A1 or SC5D
- (MAR03360): cis-vaccenoyl-CoA + O2 => H2O2 + trans,cis-octadeca-2,11-dienoyl-CoA [peroxisome]. Genes: ACOX1 or ACOX3
- (MAR00472): H2O + n2m2nm => n2m2nmn + N-acetylglucosamine [cytoplasm]. Genes: ENGASE
- (MAR03284): cis,cis-myristo-5,8-dienoyl-CoA + FAD => FADH2 + trans-2-cis,cis-5,8-tetradecatrienoyl-CoA [mitochondrion]. Genes: ACADM or ACAD9 or ACADVL or ACADL
- (MAR08085): cGMP + H2O => GMP + H+ [Golgi apparatus]. Genes: PDE11A or PDE1A or PDE1B or PDE1C or PDE2A or PDE3A or PDE3B or PDE5A or PDE6C or PDE9A or PDE4A or PDE4B or PDE4C or PDE4D or PDE7A or PDE7B or PDE8A or PDE8B or PDE6H or PDE6G or IL18BP or PDE10A or PDE6A or PDE6B or PDE6D
- (MAR04231): 2-amino-3-carboxymuconate semialdehyde + H+ => 2-aminomuconate semialdehyde + CO2 [cytoplasm]. Genes: ACMSD
- (MAR12474): H+ + NADPH + O2 + AM1 (cyclosporine) => H2O + NADP+ + AM19 (cyclosporine) [endoplasmic reticulum]. Genes: CYP3A4 or CYP3A5
- (MAR02098): 17beta-estradiol-3,4-quinone + GSH <=> 4-hydroxy-17beta-estradiol-2-S-glutathione [peroxisome]. Genes: GSTA1 or GSTA3 or GSTT2 or GSTA2 or GSTA4 or GSTA5 or GSTK1 or GSTM1 or GSTM2 or GSTM3 or GSTM4 or GSTM5 or GSTO1 or GSTO2 or GSTP1 or GSTT2B or HPGDS or GSTZ1 or MGST1 or MGST2 or MGST3
- (MAR07525): chondroitin sulfate C (GalNAc6S-GlcA) proteoglycan + H2O => [protein]-L-serine + chondroitin sulfate C (GalNAc6S-GlcA), free chain [lysosome]
- (MAR03822): 1-pyrroline-5-carboxylate + 2 H2O + NAD+ => glutamate + H+ + NADH [mitochondrion]. Genes: ALDH4A1
- (MAR01194): 5-oxo-(6E)-12-epi-LTB4 + H+ + NADPH <=> 6,7-dihydro-5-oxo-12-epi-LTB4 + NADP+ [mitochondrion]. Genes: CYP2C9 or CYP2E1 or CYP3A7 or CYP19A1 or CYP1A1 or CYP1A2 or CYP1B1 or CYP2A6 or CYP2A7 or CYP2A13 or CYP2B6 or CYP2C8 or CYP2C18 or CYP2C19 or CYP2D6 or CYP2F1 or CYP2J2 or CYP2S1 or CYP2U1 or CYP3A43 or CYP3A4 or CYP3A5 or CYP4B1 or CYP4F8 or CYP4F11 or CYP4F12 or CYP4X1 or CYP4Z1 or CYP3A7-CYP3A51P
- (MAR07460): H2O + keratan sulfate II (core 2-linked), degradation product 4 => keratan sulfate II (core 2-linked), degradation product 5 + N-acetylglucosamine [lysosome]. Genes: HEXA or HEXB or HEXD
- (MAR01414): 2 DHA + 3 O2 => 13-hydroperoxy-H4-neuroprostane + 17-peroxy-docosahexaenoate + H+ [cytoplasm]
- (MAR03304): (3S)-3-hydroxylinoleoyl-CoA + NAD+ => 3-oxolinoleoyl-CoA + H+ + NADH [peroxisome]. Genes: HSD17B4 and EHHADH and ACAA1
- (MAR04781): NADP+ + trans-4-hydroxy-L-proline => 2 H+ + L-1-pyrroline-3-hydroxy-5-carboxylate + NADPH [mitochondrion]. Genes: LEFTY1 or PYCR1 or PYCR2 or PYCR3
- (MAR07225): H2O + heparan sulfate proteoglycan => [protein]-L-serine + heparan sulfate, free chain [lysosome]. Genes: HPSE2 or HPSE
- (MAR07443): keratan sulfate II biosynthesis, precursor 1 + UDP-galactose => H+ + keratan sulfate II biosynthesis, precursor 2 + UDP [Golgi apparatus]. Genes: B4GALT1 or B4GALT2 or B4GALT3 or B4GALT5
- (MAR04531): H+ + N-acetylneuraminate + NADH + O2 => H2O + NAD+ + neungc [cytoplasm]
- (MAR02084): 4-hydroxyestrone-2-S-glutathione <=> estrone-3,4-quinone + GSH [mitochondrion]. Genes: GSTA1 or GSTA3 or GSTT2 or GSTA2 or GSTA4 or GSTA5 or GSTK1 or GSTM1 or GSTM2 or GSTM3 or GSTM4 or GSTM5 or GSTO1 or GSTO2 or GSTP1 or GSTT2B or HPGDS or GSTZ1 or MGST1 or MGST2 or MGST3
- (MAR12481): NADPH + O2 + AM1AL (cyclosporine) => H2O + NADP+ + AM1A (cyclosporine) [endoplasmic reticulum]
- (MAR00417): (9Z,12Z,15Z,18Z)-tetracosatetraenoyl-CoA + AMP + PPi <=> (9Z,12Z,15Z,18Z)-TTA + ATP + CoA [cytoplasm]. Genes: SLC27A2 or ACSL1 or ACSBG1 or ACSBG2 or ACSL3 or ACSL4 or ACSL5 or ACSL6 or MEIKIN
- (MAR00963): 5(S)-HPETE + 2 GSH => 5(S)-HETE + GSSG + H2O [mitochondrion]. Genes: GPX1 or GPX2 or GPX3 or GPX4 or GPX5 or GPX6 or GPX7 or GPX8 or PRDX6
- (MAR11221): H2O + Valyl-Valine <=> 2 valine [cytoplasm]
- (MAR07288): (alpha-D-Glucosyl)-(alpha-D-mannosyl)8-beta-D-mannosyl-diacetylchitobiosyl-L-asparagine (protein) + H2O => glucosyl-(alpha-D-mannosyl)7-beta-D-mannosyl-diacetylchitobiosyl-L-asparagine, isoform C (protein) + mannose [endoplasmic reticulum]
- (MAR01805): 5beta-cholestane-3alpha,7alpha,12alpha,27-tetraol + H+ + NADPH + O2 => 5beta-cholestane-3alpha,7alpha,12alpha,27,27-pentaol + H2O + NADP+ [mitochondrion]. Genes: CYP2E1 or CYP27A1
- (MAR07591): acylglycerone-phosphate + H+ + NADPH <=> NADP+ + 1-acylglycerol-3P pool [cytoplasm]. Genes: AKR1A1
- (MAR06844): 3,5-diiodo-L-thyronine + PAPS => 3,5-diiodo-L-thyronine-4-O-sulfate + H+ + PAP [cytoplasm]. Genes: SULT1B1 or SULT1C2
- (MAR04685): H2O + NAD+ + phenylacetaldehyde => 2 H+ + NADH + phenylacetate [mitochondrion]. Genes: ALDH1A3 or ALDH3A1 or ALDH3B1 or ALDH3B2
- (MAR03927): 2 5(S)-HETE + O2 => 2 leukotriene B4 [nucleus]
- (MAR06554): 1-phosphatidyl-1D-myo-inositol-5-phosphate + ATP => ADP + H+ + phosphatidylinositol-4,5-bisphosphate [cytoplasm]. Genes: PIP4K2A or PIP4K2B or PIP4K2C
- (MAR06886): 5-S-glutathionyl-dopachrome hydroquinone <=> GSH + L-dopachrome [cytoplasm]. Genes: GSTA1 or GSTA3 or GSTT2 or GSTA2 or GSTA4 or GSTA5 or GSTK1 or GSTM1 or GSTM2 or GSTM3 or GSTM4 or GSTM5 or GSTO1 or GSTO2 or GSTP1 or GSTT2B or HPGDS or GSTZ1 or MGST1 or MGST2 or MGST3
- (MAR06432): 13-carboxy-alpha-tocotrienol + ATP + CoA + 2 H2O + NAD+ => 11-carboxy-alpha-tocotrienol + AMP + 2 H+ + NADH + PPi + propanoyl-CoA [mitochondrion]. Genes: SLC27A1 or SLC27A4 or SLC27A2 or ACOT1 or ACOT2 or ACOT4 or BAAT or ACOT7 or HSD17B10 or HADH or ACOX1 or ACOX3 or HADHA or HADHB or ECHS1 or ACAA1 or ACAA2 or SLC27A3 or ACSF3 or ACOT8 or ACSF2 or AASDH or AMACR or HSD17B4
- (MAR00926): glucosylceramide pool + UDP-galactose => H+ + LacCer pool + UDP [cytoplasm]. Genes: A4GNT or B3GALNT2 or B3GLCT or B3GNT2 or B3GNT3 or B3GNT4 or B3GNT5 or B3GNT6 or B3GNT7 or B3GNT8 or B3GNT9 or B3GALT1 or B3GALT2 or B4GALNT2 or B4GALNT3 or B4GALNT4 or B4GALT1 or B4GALT2 or B4GALT3 or B4GALT4 or B4GALT5 or B4GALT6 or B4GALT7 or POFUT3 or POFUT4 or FUT4 or FUT7 or FUT9 or GALNT7 or GBGT1 or GCNT7 or GLT6D1 or GLT8D1 or GLT8D2 or GALNTL5 or MGAT4D or MGAT5B or OGT or POGLUT1 or PIGB or PIGM or PIGZ or POMGNT1 or STT3A or STT3B or UGGT1 or UGGT2 or B3GALT5 or PIGV or ALG1L2 or ALG1L1P or QTGAL
- (MAR00705): DHAP + palmitoyl-CoA => 1-palmitoyl-dihydroxyacetone-phosphate + CoA [peroxisome]. Genes: GNPAT
- (MAR06953): H2O + NAD+ + spermidine monoaldehyde 1 => 2 H+ + NADH + putreanine [cytoplasm]. Genes: ALDH8A1 or FAR1 or FAR2
- (MAR04698): betaine_aldehyde + H2O + NADP+ => betaine + 2 H+ + NADPH [cytoplasm]. Genes: ALDH7A1
- (MAR09937): 4-androstene-3,17-dione + H+ + NADPH + O2 => H2O + NADP+ + 19-Hydroxyandrost-4-Ene-3,17-Dione [cytoplasm]. Genes: CYP2D6
- (MAR03290): H2O + trans,cis-lauro-2,6-dienoyl-CoA => (3S)-3-hydroxydodec-cis-6-enoyl-CoA [mitochondrion]. Genes: HADHA and ECHS1 and EHHADH
- (MAR12125): 2 H2O2 => 2 H2O + O2 [endoplasmic reticulum]
- (MAR03085): 3-oxotetradecanoyl-CoA + CoA => acetyl-CoA + lauroyl-CoA [peroxisome]. Genes: MYO5B and ACAA1
- (MAR08450): dCDP + dGDP <=> dCMP + dGTP [cytoplasm]. Genes: CMPK1
- (MAR03404): (5Z,8Z,11Z,14Z,17Z)-eicosapentaenoyl-CoA + H+ + malonyl-CoA => 3-oxo-docosa-7,10,13,16,19-all-cis-pentaenoyl-CoA + CO2 + CoA [endoplasmic reticulum]. Genes: ELOVL2 or ELOVL5 or ELOVL6 or ELOVL1
- (MAR05386): S-methyl-5-thio-D-ribulose-1-phosphate => 2,3-diketo-5-methylthiopentyl-1-phosphate + H2O [cytoplasm]. Genes: APIP
- (MAR01366): 11,15-cyclo-12,14-cycloperoxy-8-hydroperoxy-(5Z,9E)-eicosadienoate + 4 H+ <=> 11,15-cyclo-8,12,14-trihydroxy-(5Z,9E)-eicosadienoic acid + H2O [cytoplasm]
- (MAR05144): 10-formyl-THF + L-methionyl-tRNA(met) => N-formylmethionyl-tRNA + THF [cytoplasm]. Genes: MTFMT
- (MAR00857): GT2 + UDP-galactose => GT1c + H+ + UDP [cytoplasm]. Genes: B3GALT4
- (MAR08065): H+ + L-cysteate => CO2 + taurine [cytoplasm]. Genes: CSAD or GAD1 or GAD2
- (MAR11394): ATP + CoA + propanoate => ADP + Pi + propanoyl-CoA [cytoplasm]. Genes: ACSS2
- (MAR00882): GDP-L-fucose + IV2Fuc-nLc4Cer => GDP + H+ + III3,IV2Fuc-nLc4Cer [cytoplasm]. Genes: FUT4 or FUT7 or FUT9
- (MAR04326): ATP + gamma-glutamyl-cysteine + glycine => ADP + GSH + H+ + Pi [cytoplasm]. Genes: GSS
- (MAR12495): UDP-glucuronate + AM1c (cyclosporine) => H+ + UDP + AM1c-glucuronide (cyclosporine) [endoplasmic reticulum]
- (MAR01057): H2O + hepoxilin A3 <=> trioxilin A3 [endoplasmic reticulum]. Genes: EPHX1 or EPHX2
- (MAR05449): butyryl-CoA + CoA + FAD + H2O + NAD+ => 2 acetyl-CoA + FADH2 + H+ + NADH [mitochondrion]. Genes: ACADS and ECHS1 and HADH and ACAA2
- (MAR07341): keratan sulfate I biosynthesis, precursor 6 + UDP-N-acetylglucosamine => H+ + keratan sulfate I biosynthesis, precursor 7 + UDP [Golgi apparatus]. Genes: B3GNT2 or B3GNT3 or B3GNT4 or B3GNT7 or B3GNT8 or B4GAT1 or QTGAL
- (MAR02827): CoA + L-oleoylcarnitine <=> L-carnitine + oleoyl-CoA [endoplasmic reticulum]. Genes: CRAT
- (MAR10066): 20alpha-hydroxy-4-pregnen-3-one + NAD+ => H+ + NADH + progesterone [cytoplasm]. Genes: AKR1C1
- (MAR04124): H+ + UDP-glucuronate => CO2 + UDP-xylose [endoplasmic reticulum]. Genes: UXS1
- (MAR04059): H2O + UDP => H+ + Pi + UMP [endoplasmic reticulum]. Genes: ENTPD1 or ENTPD4 or CANT1 or ENTPD2 or ENTPD3 or ENTPD5 or ENTPD6 or ENTPD8
- (MAR01926): cholesterol-STAR => cholesterol + STAR [mitochondrion]
- (MAR11117): asparagine + methionine + phenylalanine <=> 2 H2O + Phenylalanyl-Asparaginyl-Methionine [cytoplasm]
- (MAR03003): (13Z,16Z)-docosadienoic acid + ATP + CoA <=> (13Z,16Z)-docosadienoyl-CoA + AMP + PPi [endoplasmic reticulum]. Genes: SLC27A2 or ACSL1 or ACSBG1 or ACSBG2 or ACSL3 or ACSL4 or ACSL5 or ACSL6 or MEIKIN
- (MAR04759): CoA + Suberyl Carnitine <=> L-carnitine + Suberyl Coenzyme A [cytoplasm]. Genes: CPT1C or CPT1A or CPT1B
- (MAR02058): 2-hydroxyestrone + SAM <=> 2-methoxyestrone + H+ + SAH [cytoplasm]. Genes: COMT or TOMT or LRRC51
- (MAR07381): H2O + keratan sulfate I, degradation product 6 => H+ + keratan sulfate I, degradation product 7 + sulfate [lysosome]. Genes: GNS
- (MAR11130): 2 H2O + Phenylalanyl-Threonyl-Lysine <=> lysine + phenylalanine + threonine [cytoplasm]
- (MAR10984): alanine + glycine + lysine <=> 2 H2O + Alanyl-Glycyl-Lysine [cytoplasm]
- (MAR01735): cholesterol + H+ + NADPH + O2 => 24-hydroxycholesterol + H2O + NADP+ [cytoplasm]. Genes: CYP46A1
- (MAR00754): dihydroceramide pool + H+ + NADPH + O2 => ceramide pool + 2 H2O + NADP+ [cytoplasm]. Genes: DEGS1 or DEGS2
- (MAR07451): keratan sulfate II biosynthesis, precursor 9 + UDP-galactose => H+ + keratan sulfate II biosynthesis, precursor 10 + UDP [Golgi apparatus]. Genes: B4GALT1 or B4GALT2 or B4GALT3 or B4GALT5
- (MAR04112): H+ + oxalosuccinate => AKG + CO2 [mitochondrion]. Genes: IDH1 or IDH2
- (MAR00938): arachidonate + H+ + NADPH + O2 => 17-HETE + H2O + NADP+ [cytoplasm]. Genes: CYP2C9 or CYP2E1 or CYP3A7 or CYP19A1 or CYP1A1 or CYP1A2 or CYP1B1 or CYP2A6 or CYP2A7 or CYP2A13 or CYP2B6 or CYP2C8 or CYP2C18 or CYP2C19 or CYP2D6 or CYP2F1 or CYP2J2 or CYP2S1 or CYP2U1 or CYP3A43 or CYP3A4 or CYP3A5 or CYP4B1 or CYP4F8 or CYP4F11 or CYP4F12 or CYP4X1 or CYP4Z1 or CYP3A7-CYP3A51P
- (MAR01148): 5-oxo-6-trans-LTB4 + H+ + NADPH <=> 6-trans-LTB4 + NADP+ [peroxisome]. Genes: CBR1 or CBR3 or DHRS4
- (MAR05343): CoA + FAD + H2O + heptadecanoyl-CoA + NAD+ => acetyl-CoA + FADH2 + H+ + NADH + pentadecanoyl-CoA [mitochondrion]. Genes: ACADVL and HADHA and HADHB
- (MAR02257): (2E)-heptadecenoyl-[ACP] + H+ + NADPH => heptadecanoyl-[ACP] + NADP+ [cytoplasm]. Genes: FASN
- (MAR01062): arachidonate + O2 => 8(S)-HPETE [cytoplasm]. Genes: ALOX12
- (MAR06854): iodide + NADP+ + triiodothyronine <=> NADPH + thyroxine [cytoplasm]. Genes: DIO1 or DIO2
- (MAR00982): (6Z,9Z,12Z,15Z,18Z)-tetracosapentaenoyl-CoA + CoA + H2O + NAD+ + O2 => (4Z,7Z,10Z,13Z,16Z)-docosapentaenoyl-CoA + acetyl-CoA + H+ + H2O2 + NADH [peroxisome]. Genes: (ACOX1 and HSD17B4 and ACAA1) or (ACOX1 and EHHADH and ACAA1)
- (MAR03839): 3-phospho-D-glycerate + NAD+ <=> 3-phosphonooxypyruvate + H+ + NADH [cytoplasm]. Genes: PHGDH or UBAC2
- (MAR04540): 4alpha-hydroxytetrahydrobiopterin <=> H2O + O2-4a-cyclic-tetrahydrobiopterin [nucleus]. Genes: PCBD2 or PCBD1
- (MAR00489): (9E)-tetradecenoyl-CoA + sn-glycerol-3-phosphate => 1-acylglycerol-3P-9-tetrade + CoA [cytoplasm]. Genes: GPAT2 or GPAT3 or GPAM or GPAT4
- (MAR03810): 3-oxo-10(R)-hydroxy-octadeca-(6E,8E,12Z)-trienoate + CoA + H+ <=> 3-oxo-10(R)-hydroxy-octadeca-(6E,8E,12Z)-trienoyl-CoA + H2O [cytoplasm]. Genes: ACOT1 or ACOT6 or BAAT
- (MAR01373): delta-12-prostaglandin J2 <=> prostaglandin J2 [cytoplasm]
- (MAR09480): apelin-13 + H2O => apelin-(1-12) + phenylalanine [cytoplasm]. Genes: ACE2
- (MAR01382): H+ + NADPH + S-(9-deoxy-delta9,12-PGD2)-glutathione <=> NADP+ + S-(11-OH-9-deoxy-delta9,12-PGD2)-glutathione [cytoplasm]. Genes: AKR1C3
- (MAR00672): 1,2-diacylglycerol-LD-SM pool + H2O => 1-acylglycerol-LD-SM pool + H+ + fatty acid pool [cytoplasm]. Genes: AADAC or CEL or DAGLA or DAGLB or LIPC or LIPF or LIPG or PNLIP or PNLIPRP1 or PNLIPRP3 or LIPE or PNPLA2 or PNPLA3 or PNPLA4 or PNLIPRP2
- (MAR08566): H+ + melatonin + NADPH + O2 => 6-hydroxymelatonin + H2O + NADP+ [cytoplasm]. Genes: CYP1A1 or CYP1A2 or CYP1B1 or CYP2C19
- (MAR03798): H2O + PS-LD pool => H+ + phosphatidate-LD-PS pool + serine [endoplasmic reticulum]. Genes: PLD1
- (MAR07387): 2 H2O + keratan sulfate I, degradation product 9 => H+ + keratan sulfate I, degradation product 11 + N-acetylglucosamine + sulfate [lysosome]. Genes: HEXA or HEXB or HEXD
- (MAR01807): 3alpha,7alpha,12alpha-trihydroxy-5beta-cholestan-27-al + H2O <=> 5beta-cholestane-3alpha,7alpha,12alpha,27,27-pentaol [mitochondrion]. Genes: CYP27A1
- (MAR06783): 4-hydroxyphenyllactate => 4-coumarate + H2O [cytoplasm]
- (MAR04643): dUTP + H2O => dUMP + H+ + PPi [mitochondrion]. Genes: DUT or ITPA
- (MAR05397): glycogenin G11 => glycogenin G4G7 [cytoplasm]. Genes: GBE1
- (MAR00524): (8Z,11Z,14Z,17Z)-eicosatetraenoyl-CoA + sn-glycerol-3-phosphate => 1-acylglycerol-3P-8,11,14,17-eico + CoA [cytoplasm]. Genes: GPAT2 or GPAT3 or GPAM or GPAT4
- (MAR02134): 23S,25,26-trihydroxyvitamin D3 + O2 => 25-hydroxyvitamin D3-26,23-lactol + H2O2 [mitochondrion]. Genes: COQ6 or CYP2E1 or CYP4V2
- (MAR00635): H2O + sn-glycerol-3-PC => choline + H+ + sn-glycerol-3-phosphate [cytoplasm]. Genes: GPCPD1
- (MAR00073): [apocarboxlase] + lysine => apoC-lys + H+ + H2O [mitochondrion]
- (MAR03196): 3-hydroxynonanoyl-CoA + NAD+ => 3-oxononanoyl-CoA + H+ + NADH [mitochondrion]. Genes: HADHA and HSD17B10 and HADH
- (MAR03135): FAD + lauroyl-CoA => (2E)-dodecenoyl-CoA + FADH2 [mitochondrion]. Genes: ACADM or ACAD9 or ACADVL or ACADL
- (MAR06737): salsolinol + SAM => (R)-1,2-dimethyl-5,6-dihydroxy-tetrahydroisoquinoline + H+ + SAH [cytoplasm]. Genes: 76 alternative complexes formed from EHMT1, EHMT2, KMT5A, EEF1AKMT1, EEF1AKMT2, EEF1AKMT3, METTL22, METTL21A, VCPKMT, ALKBH8, PRMT1, PRMT5, PRMT2, PRMT3, PRMT6, PRMT7, PRMT8, PRMT9, BCDIN3D, BUD23, CARM1, COMTD1, CMTR2, COQ5, CSKMT, ECE2, METTL13, ETFBKMT, FBLL1, FBL, HEMK1, LCMT1, MEPCE, METTL14, METTL15, METTL16, METTL17, METTL18, METTL23, METTL2A, METTL2B, METTL4, METTL5, METTL6, METTL8, MRM1, MRM2, MRM3, METTL21C, HEMK2, NDUFAF5, EMG1, NOP2, NSUN3, NSUN4, NSUN5, NSUN6, NSUN7, RRP8, SETD6, SMYD2, FTSJ3, TARBP1, TFB1M, TFB2M, TGS1, TRMT10A, TRMT10B, TRMT10C, TMT1A, TMT1B, TRMT13, FTSJ1, TRMT9B, TYW3, LCMT2, TRMT11
- (MAR08598): H+ + limonene + NADPH + O2 => H2O + NADP+ + perillyl alcohol [cytoplasm]. Genes: CYP2C9 or CYP2C19
- (MAR00532): 10,13,16,19-docosatetraenoyl-CoA + sn-glycerol-3-phosphate => 1-acylglycerol-3P-10,13,16,19-doco + CoA [cytoplasm]. Genes: GPAT2 or GPAT3 or GPAM or GPAT4
- (MAR02138): calcidiol + H+ + NADPH + O2 => (24R)-24,25-dihydroxycalciol + H2O + NADP+ [mitochondrion]. Genes: CYP24A1
- (MAR00139): 4,8-dimethylnonanoylcarnitine + CoA <=> L-carnitine + 4,8-Dimethylnonanoyl Coenzyme A [peroxisome]. Genes: CRAT or CROT
- (MAR11131): 2 H2O + Phenylalanyl-Tryptophanyl-Leucine <=> leucine + phenylalanine + tryptophan [cytoplasm]
- (MAR03635): cholesterol + heptadecanoyl-CoA => cholesterol-ester-hepta + CoA [endoplasmic reticulum]. Genes: SOAT1 or SOAT2
- (MAR02957): AMP + PPi + stearoyl-CoA <=> ATP + CoA + stearate [endoplasmic reticulum]. Genes: SLC27A2 or ACOT2 or ACOT4 or ACSL1 or ACSBG1 or ACSBG2 or ACSL3 or ACSL4 or ACSL5 or ACSL6 or MEIKIN
- (MAR04601): ATP + deoxyguanosine => ADP + dGMP + H+ [mitochondrion]. Genes: DGUOK
- (MAR01142): 20-COOH-LTB4 + H+ + H2O <=> 20-trihydroxy-LTB4 [endoplasmic reticulum]
- (MAR03823): (S)-3-hydroxy-2-methylbutyryl-CoA + NAD+ <=> 2-methylacetoacetyl-CoA + H+ + NADH [mitochondrion]. Genes: HSD17B10 or HADH
- (MAR07072): 4-oxo-1-(3-pyridyl)-1-butanone + H+ + NADPH + O2 => 3-succinoylpyridine + H2O + NADP+ [cytoplasm]
- (MAR06800): 3,5,3,5-tetraiodo-L-thyronine-beta-D-glucuronoside + H+ + UDP <=> thyroxine + UDP-glucuronate [cytoplasm]. Genes: UGT2A1 or UGT1A10 or UGT1A1 or UGT1A3 or UGT1A4 or UGT1A5 or UGT1A6 or UGT1A7 or UGT1A8 or UGT1A9 or UGT2A3 or UGT2B4 or UGT2B7 or UGT3A1 or UGT3A2 or UGT2B10 or UGT2B11 or UGT2B15 or UGT2B17 or UGT2B28
- (MAR07408): H2O + keratan sulfate I, degradation product 26 => galactose + keratan sulfate I, degradation product 27 [lysosome]. Genes: GLB1 and GALNS and NEU1 and CTSA
- (MAR02541): 3-oxo-docosa-13,16,19-all-cis-trienoyl-CoA + H+ + NADPH => 3(S)-hydroxy-docosa-13,16,19-all-cis-trienoyl-CoA + NADP+ [cytoplasm]. Genes: HSD17B12
- (MAR07725): dTMP + H2O => Pi + thymidine [lysosome]. Genes: NT5C or NT5M or NT5C1A or NT5C1B or NT5C3A or NT5C3B or NT5C2 or NT5E or NT5C1B-RDH14
- (MAR02844): (13Z)-eicosenoyl-CoA + L-carnitine <=> CoA + eicosenoylcarnitine(7) [endoplasmic reticulum]. Genes: CRAT
- (MAR07332): GDP-L-fucose + n2m2masn => fn2m2masn + GDP + H+ [Golgi apparatus]. Genes: FUT8
- (MAR00822): CMP-N-acetylneuraminate + GM1b => CMP + GD1c + H+ [cytoplasm]. Genes: ST8SIA5
- (MAR07488): 3 H2O + keratan sulfate II (core 4-linked), degradation product 3 => H+ + keratan sulfate II (core 2-linked), degradation product 5 + 2 N-acetylglucosamine + sulfate [lysosome]. Genes: HEXA or HEXB or HEXD
- (MAR07531): chondroitin sulfate C (GalNAc6S-GlcA), degradation product 3 + 2 H2O => chondroitin sulfate C (GalNAc6S-GlcA), degradation product 5 + H+ + N-acetylgalactosamine + sulfate [lysosome]. Genes: HEXA or HEXB or HEXD
- (MAR01134): 20-COOH-LTB4 + 2 H+ + NADH <=> 20-oxo-LTB4 + H2O + NAD+ [endoplasmic reticulum]. Genes: ALDH1B1 or ALDH3A2 or ALDH7A1 or ALDH9A1 or ALDH2
- (MAR02763): H+ + pregnenolone + sulfate <=> H2O + pregnenolone sulfate [lysosome]. Genes: STS
- (MAR06722): 3-hydroxykynurenine-O-beta-D-glucoside + AKG <=> glutamate + H2O + xanthurenate-8-O-beta-D-glucoside [cytoplasm]. Genes: GOT1L1
- (MAR04176): GSH + H2O => cys-gly + glutamate [extracellular region]. Genes: GGT1 or GGT2P or GGT5 or GGT6 or GGT7 or GGTLC2 or GGTLC3
- (MAR03165): gamma-carboxyethyl-hydroxychroman + glucuronate + H+ <=> gamma-CEHC-glucuronide + H2O [lysosome]. Genes: GUSB
- (MAR08298): UDP-galactose + VI2Fuc-nLc6 => galfucgalacglcgal14acglcgalgluside heparan sulfate + H+ + UDP [Golgi apparatus]. Genes: ABO
- (MAR12434): H2O + 6'-beta-hydroxy-methyl-simvastatin-lactone form => H+ + 6'-beta-hydroxy-methyl-simvastatin-acid form [cytoplasm]. Genes: PON3
- (MAR00473): (alpha-D-Glucosyl)-(alpha-D-mannosyl)8-beta-D-mannosyl-diacetylchitobiosyl-L-asparagine (protein) + H2O => (alpha-D-mannosyl)7-beta-D-mannosyl-diacetylchitobiosyl-L-asparagine, isoform A (protein) + Glucose-1,3-Mannose Oligosaccharide [Golgi apparatus]
- (MAR00306): (5Z,8Z,11Z)-eicosatrienoyl-CoA + H2O => CoA + H+ + mead acid [cytoplasm]. Genes: ACOT1 or ACOT2 or ACOT4 or ACOT6 or BAAT or ACOT7
- (MAR04697): betaine_aldehyde + H2O + NAD+ => betaine + 2 H+ + NADH [cytoplasm]. Genes: ALDH7A1
- (MAR02758): arachidonyl-carnitine + CoA <=> arachidonyl-CoA + L-carnitine [mitochondrion]. Genes: CPT2 or CRAT

Group: reactions without an EC number (part 20 of 27)
